Peptidoglycan biosynthesis in Flavobacterium micromati

Class: Cell wall biogenesis. Proteins placed by automatic annotation (unreviewed entries).

Member: D-alanine--D-alanine ligase (EC 6.3.2.4). Genes: ddl (SAMN05444372_1176, A0A1M5QI80)
  2 D-alanine + ATP = D-alanyl-D-alanine + ADP + phosphate + H(+) [RHEA:11224]
Member: UDP-N-acetylmuramate dehydrogenase (EC 1.3.1.98). Genes: murB (SAMN05444372_102200, A0A1M5GXZ4)
  UDP-N-acetyl-alpha-D-muramate + NADP(+) = UDP-N-acetyl-3-O-(1-carboxyvinyl)-alpha-D-glucosamine + NADPH + H(+) [RHEA:12248]
Member: glutamate racemase (EC 5.1.1.3). Genes: murI (SAMN05444372_10182, A0A1M5FEJ0)
  L-glutamate = D-glutamate [RHEA:12813]
Member: UDP-N-acetylmuramoyl-L-alanine--D-glutamate ligase (EC 6.3.2.9). Genes: murD (SAMN05444372_109100, A0A1M5M9Q0)
  UDP-N-acetyl-alpha-D-muramoyl-L-alanine + D-glutamate + ATP = UDP-N-acetyl-alpha-D-muramoyl-L-alanyl-D-glutamate + ADP + phosphate + H(+) [RHEA:16429]
Member: UDP-N-acetylglucosamine 1-carboxyvinyltransferase (EC 2.5.1.7). Genes: murA (SAMN05444372_102154, A0A1M5GUB1)
  phosphoenolpyruvate + UDP-N-acetyl-alpha-D-glucosamine = UDP-N-acetyl-3-O-(1-carboxyvinyl)-alpha-D-glucosamine + phosphate [RHEA:18681]
Member: UDP-N-acetylmuramate--L-alanine ligase (EC 6.3.2.8). Genes: murC (SAMN05444372_10997, A0A1M5M9F8)
  UDP-N-acetyl-alpha-D-muramate + L-alanine + ATP = UDP-N-acetyl-alpha-D-muramoyl-L-alanine + ADP + phosphate + H(+) [RHEA:23372]
Member: UDP-N-acetylmuramoyl-L-alanyl-D-glutamate--2,6-diaminopimelate ligase (EC 6.3.2.13). Genes: murE (SAMN05444372_109102, A0A1M5M9L8)
  UDP-N-acetyl-alpha-D-muramoyl-L-alanyl-D-glutamate + meso-2,6-diaminopimelate + ATP = UDP-N-acetyl-alpha-D-muramoyl-L-alanyl-gamma-D-glutamyl-meso-2,6-diaminopimelate + ADP + phosphate + H(+) [RHEA:23676]
Member: peptidoglycan glycosyltransferase (EC 2.4.99.28). Genes: mtgA (SAMN05444372_11135, A0A1M5NE53)
  [GlcNAc-(1->4)-Mur2Ac(oyl-L-Ala-gamma-D-Glu-L-Lys-D-Ala-D-Ala)](n)-di-trans,octa-cis-undecaprenyl diphosphate + beta-D-GlcNAc-(1->4)-Mur2Ac(oyl-L-Ala-gamma-D-Glu-L-Lys-D-Ala-D-Ala)-di-trans,octa-cis-undecaprenyl diphosphate = [GlcNAc-(1->4)-Mur2Ac(oyl-L-Ala-gamma-D-Glu-L-Lys-D-Ala-D-Ala)](n+1)-di-trans,octa-cis-undecaprenyl diphosphate + di-trans,octa-cis-undecaprenyl diphosphate + H(+) [RHEA:23708]
Member: UDP-N-acetylmuramoyl-tripeptide--D-alanyl-D-alanine ligase (EC 6.3.2.10). Genes: murF (SAMN05444372_10614, A0A1M5JUZ7)
  D-alanyl-D-alanine + UDP-N-acetyl-alpha-D-muramoyl-L-alanyl-gamma-D-glutamyl-meso-2,6-diaminopimelate + ATP = UDP-N-acetyl-alpha-D-muramoyl-L-alanyl-gamma-D-glutamyl-meso-2,6-diaminopimeloyl-D-alanyl-D-alanine + ADP + phosphate + H(+) [RHEA:28374]
Member: phospho-N-acetylmuramoyl-pentapeptide-transferase (EC 2.7.8.13). Genes: mraY (SAMN05444372_109101, A0A1M5M9R0)
  UDP-N-acetyl-alpha-D-muramoyl-L-alanyl-gamma-D-glutamyl-meso-2,6-diaminopimeloyl-D-alanyl-D-alanine + di-trans,octa-cis-undecaprenyl phosphate = di-trans,octa-cis-undecaprenyl diphospho-N-acetyl-alpha-D-muramoyl-L-alanyl-D-glutamyl-meso-2,6-diaminopimeloyl-D-alanyl-D-alanine + UMP [RHEA:28386]
Member: undecaprenyldiphospho-muramoylpentapeptide beta-N-acetylglucosaminyltransferase (EC 2.4.1.227). Genes: murG (SAMN05444372_10998, A0A1M5M9K5)
  di-trans,octa-cis-undecaprenyl diphospho-N-acetyl-alpha-D-muramoyl-L-alanyl-D-glutamyl-meso-2,6-diaminopimeloyl-D-alanyl-D-alanine + UDP-N-acetyl-alpha-D-glucosamine = di-trans,octa-cis-undecaprenyl diphospho-[N-acetyl-alpha-D-glucosaminyl-(1->4)]-N-acetyl-alpha-D-muramoyl-L-alanyl-D-glutamyl-meso-2,6-diaminopimeloyl-D-alanyl-D-alanine + UDP + H(+) [RHEA:31227]
Other members. Genes: SAMN05444372_108175 (A0A1M5LRS0), SAMN05444372_112135 (A0A1M5PAY6)
